EMBL GEMs Corallococcus coralloides DSM 2259: Cofactor and Prosthetic Group Biosynthesis
Organism: Corallococcus coralloides DSM 2259
127 reactions and 122 genes.
The model file names no subsystems; reactions are grouped by the subsystem or pathway that their identifiers have in BiGG, VMH, KEGG or MetaCyc, so a group may be only a fragment of its pathway.

reaction | equation | compartment | EC | gene rule | PMID
ADCS: 4-amino-4-deoxychorismate synthase | Chorismate + L-Glutamine -> 4-amino-4-deoxychorismate + L-Glutamate | cytosol | 2.6.1.85 | - | -
ADCL: 4-aminobenzoate synthase | 4-amino-4-deoxychorismate -> 4-Aminobenzoate + H+ + Pyruvate | cytosol | 4.1.3.38 | WP_014397576.1 | -
DHPS2: Dihydropteroate synthase | 4-Aminobenzoate + 6-hydroxymethyl-dihydropterin pyrophosphate -> Dihydropteroate + Diphosphate | cytosol | 2.5.1.15 | WP_014396360.1 | -
DHFS: Dihydrofolate synthase | ATP + Dihydropteroate + L-Glutamate -> ADP + 7,8-Dihydrofolate + H+ + Phosphate | cytosol | 6.3.2.17 | WP_014396360.1 or WP_043323778.1 | -
DHFR: Dihydrofolate reductase | 7,8-Dihydrofolate + H+ + NADPH <-> NADP+ + 5,6,7,8-Tetrahydrofolate | cytosol | 1.5.1.3 | WP_014399277.1 | -
DXPS: 1-deoxy-D-xylulose 5-phosphate synthase | Glyceraldehyde 3-phosphate + H+ + Pyruvate -> CO2 + 1-deoxy-D-xylulose 5-phosphate | cytosol | 2.2.1.7 | WP_014397648.1 | -
PDX5PS: Pyridoxine 5'-phosphate synthase | 1-deoxy-D-xylulose 5-phosphate + NAD+ + O-Phospho-4-hydroxy-L-threonine -> CO2 + H+ + 2 H2O + NADH + Pyridoxine 5'-phosphate + Phosphate | cytosol | - | WP_014393291.1 and WP_014396362.1 | -
PDX5POi: Pyridoxine 5'-phosphate oxidase | O2 + Pyridoxine 5'-phosphate -> Hydrogen peroxide + Pyridoxal 5'-phosphate | cytosol | 1.4.3.5 | WP_014396364.1 or WP_083892056.1 | -
ALATA_D2: D-alanine transaminase | D-Alanine + Pyridoxal 5'-phosphate -> Pyridoxamine 5'-phosphate + Pyruvate | cytosol | - | WP_014393987.1 | -
HYPOE: Hypothetical enyme | H2O + Pyridoxamine 5'-phosphate -> Phosphate + Pyridoxamine | cytosol | 3.1.3.74 | - | -
PYAM5PO: Pyridoxamine 5'-phosphate oxidase | H2O + O2 + Pyridoxamine 5'-phosphate -> Hydrogen peroxide + Ammonium + Pyridoxal 5'-phosphate | cytosol | 1.4.3.5 | WP_014396364.1 or WP_083892056.1 | -
ALATA_L2: Alanine transaminase | L-Alanine + Pyridoxal 5'-phosphate -> Pyridoxamine 5'-phosphate + Pyruvate | cytosol | - | WP_014393987.1 | -
THZPSN: Thiazole phosphate synthesis | ATP + L-Cysteine + 1-deoxy-D-xylulose 5-phosphate + L-Tyrosine -> 4-Methyl-5-(2-phosphoethyl)-thiazole + L-Alanine + AMP + CO2 + H+ + H2O + Diphosphate + 4-Hydroxy-benzyl alcohol | cytosol | - | WP_014395831.1 or WP_014396517.1 | -
TMPPP: Thiamine-phosphate diphosphorylase | 2-Methyl-4-amino-5-hydroxymethylpyrimidine diphosphate + 4-Methyl-5-(2-phosphoethyl)-thiazole + H+ -> Diphosphate + Thiamin monophosphate | cytosol | 2.5.1.3 | WP_014396917.1 | -
TMPK: Thiamine-phosphate kinase | ATP + Thiamin monophosphate -> ADP + Thiamine diphosphate | cytosol | 2.7.4.16 | WP_014400070.1 | -
THZPSN3: Thiazole phosphate synthesis | ATP + Dehydroglycine + 1-deoxy-D-xylulose 5-phosphate + H+ + IscS with bound sulfur + NADPH -> 4-Methyl-5-(2-phosphoethyl)-thiazole + AMP + CO2 + 2 H2O + IscS sulfur acceptor protein + NADP+ + Diphosphate | cytosol | - | WP_014395231.1 and WP_014395831.1 and WP_014397868.1 and WP_014398974.1 | -
ICYSDS: ISC Cysteine desulfuration | L-Cysteine + IscS sulfur acceptor protein -> L-Alanine + IscS with bound sulfur | cytosol | - | WP_014395287.1 or WP_014397868.1 | -
I2FE2SR: ISC [2Fe-2S] regeneration | [2Fe-1S] desulfurated iron-sulfur cluster + IscS with bound sulfur + IscU scaffold protein -> 4 H+ + IscS sulfur acceptor protein + IscU with bound [2Fe-2S] cluster | cytosol | - | (WP_014393962.1 and WP_014397868.1) or (WP_014395286.1 and WP_014395287.1) | -
I2FE2SS2: ISC [2Fe-2S] Synthesis II | FADH2 + 2 Fe2+ + 2 IscS with bound sulfur + IscU with bound [2Fe-2S] cluster -> FAD + 6 H+ + 2 IscS sulfur acceptor protein + IscU with two bound [2Fe-2S] clusters | cytosol | - | (WP_014393962.1 and WP_014397868.1) or (WP_014395058.1 and WP_014395286.1 and WP_014395287.1) | -
I4FE4SR: ISC [4Fe-4S] Reduction | FADH2 + 2 H+ + IscU with two bound [2Fe-2S] clusters -> FAD + IscU with bound [4Fe-4S] cluster | cytosol | - | WP_014395286.1 or (WP_014393962.1 and WP_014397868.1) | -
I4FE4ST: ISC [4Fe-4S] Transfer | 4 H+ + IscU with bound [4Fe-4S] cluster -> [4Fe-4S] iron-sulfur cluster + IscU scaffold protein | cytosol | - | (WP_014393962.1 and WP_014397868.1) or (WP_014395285.1 and WP_014395286.1) | -
LIPOS: Lipoate synthase | [4Fe-4S] iron-sulfur cluster + 2 S-Adenosyl-L-methionine + H+ + NAD+ + Octanoate (protein bound) -> [2Fe-2S] iron-sulfur cluster + 2 5'-Deoxyadenosine + 2 Fe2+ + Lipoate (protein bound) + 2 L-Methionine + NADH | cytosol | - | WP_014396538.1 | -
BTS5: Biotin synthase | [2Fe-2S] iron-sulfur cluster + S-Adenosyl-L-methionine + Dethiobiotin -> [2Fe-1S] desulfurated iron-sulfur cluster + Biotin + 5'-Deoxyadenosine + H+ + L-Methionine | cytosol | - | WP_014394016.1 | -
BTS3r: Biotin synthase | Dethiobiotin + 2 Sulfur <-> Biotin + Hydrogen sulfide | cytosol | 2.8.1.6 | - | -
5DOAN: 5'-deoxyadenosine nuclosidase | 5'-Deoxyadenosine + H2O -> 5'-deoxyribose + Adenine | cytosol | - | - | -
FCLT: Ferrochelatase | Fe2+ + Protoporphyrin -> 2 H+ + Protoheme | cytosol | 4.99.1.1 | WP_014394393.1 | -
HEMEOS: Heme O synthase | Farnesyl diphosphate + H2O + Protoheme -> Heme O + Diphosphate | cytosol | 2.5.1.- | WP_014395080.1 | -
I2FE2ST: ISC [2Fe-2S] Transfer | 4 H+ + IscU with bound [2Fe-2S] cluster -> [2Fe-2S] iron-sulfur cluster + IscU scaffold protein | cytosol | - | (WP_014393962.1 and WP_014397868.1) or (WP_014395285.1 and WP_014395286.1) | -
MOADSUx: MoaD sulfuration (nadh, assumed) | IscS with bound sulfur + MoaD Protein with bound AMP + NADH -> AMP + IscS sulfur acceptor protein + MoaD Protein with thiocarboxylate + NAD+ | cytosol | - | - | -
MPTS: Molybdopterin synthase | Cyclic pyranopterin monophosphate + Cu2+ + 2 MoaD Protein with thiocarboxylate -> 5 H+ + 2 MoaD Protein with carboxylate + Molybdopterin | cytosol | - | - | -
MPTSS: Molybdopterin synthase sulfurylase | ATP + H+ + MoaD Protein with carboxylate -> MoaD Protein with bound AMP + Diphosphate | cytosol | - | WP_014397961.1 | -
MPTAT: Molybdopterin adenylyltransferase | ATP + H+ + Molybdopterin -> Adenylated molybdopterin + Diphosphate | cytosol | 2.7.7.75 | WP_043323766.1 | -
BMOCOS: Bis-molybdenum cofactor synthase | Molybdenum cofactor + Adenylated molybdopterin -> AMP + Bis-molybdenum cofactor + Cu2+ | cytosol | - | WP_014396544.1 or WP_014400801.1 | -
BMOGDS1: Bis-molybdopterin guanine dinucleotide synthase (single GDP) | Bis-molybdenum cofactor + GTP + H+ -> Bis-molybdopterin mono-guanine dinucleotide + Diphosphate | cytosol | - | WP_014400800.1 | -
BMOGDS2: Bis-molybdopterin guanine dinucleotide synthase | Bis-molybdopterin mono-guanine dinucleotide + GTP + H+ -> Bis-molybdopterin guanine dinucleotide + Diphosphate | cytosol | - | WP_014400800.1 | -
MOCOS: Molybdenum cofactor synthase | 2 H+ + Molybdate + Adenylated molybdopterin -> AMP + Cu2+ + H2O + Molybdenum cofactor | cytosol | - | WP_014396544.1 or WP_014400801.1 | -
GLUCYS: Gamma-glutamylcysteine synthetase | ATP + L-Cysteine + L-Glutamate -> ADP + Gamma-L-Glutamyl-L-cysteine + H+ + Phosphate | cytosol | 6.3.2.2 | - | -
GTHS: Glutathione synthetase | ATP + Gamma-L-Glutamyl-L-cysteine + Glycine -> ADP + Reduced glutathione + H+ + Phosphate | cytosol | 6.3.2.3 | WP_014392883.1 | -
FALGTHLs: Formaldehyde glutathione ligase (spontaneous) | Formaldehyde + Reduced glutathione <-> Hydroxymethylglutathione | cytosol | 4.4.1.22 | none (spontaneous) | -
FALDH2: Formaldehyde dehydrogenase | Hydroxymethylglutathione + NAD+ <-> S-Formylglutathione + H+ + NADH | cytosol | 1.1.1, 1.1.1.284 | WP_014396689.1 | -
SFGTHi: S-Formylglutathione hydralase | S-Formylglutathione + H2O -> Formate + Reduced glutathione + H+ | cytosol | 3.1.2.12 | WP_014396688.1 | -
GTHOr: Glutathione oxidoreductase | Oxidized glutathione + H+ + NADPH <-> 2 Reduced glutathione + NADP+ | cytosol | 1.8.1.7 | WP_014393003.1 | -
GLUTRS: Glutamyl-tRNA synthetase | ATP + L-Glutamate + TRNA (Glu) -> AMP + L-Glutamyl-tRNA(Glu) + Diphosphate | cytosol | 6.1.1.24 | WP_014394031.1 or WP_014398159.1 | -
GLUTRR: Glutamyl-tRNA reductase | L-Glutamyl-tRNA(Glu) + H+ + NADPH -> L-Glutamate 1-semialdehyde + NADP+ + TRNA (Glu) | cytosol | 1.2.1.70 | WP_014398180.1 | -
G1SAT: Glutamate-1-semialdehyde aminotransferase | L-Glutamate 1-semialdehyde <-> 5-Amino-4-oxopentanoate | cytosol | 5.4.3.8 | WP_014397181.1 or WP_043322399.1 | -
PPBNGS: Porphobilinogen synthase | 2 5-Amino-4-oxopentanoate -> H+ + 2 H2O + Porphobilinogen | cytosol | 4.2.1.24 | WP_014396661.1 | -
HMBS: Hydroxymethylbilane synthase | H2O + 4 Porphobilinogen -> Hydroxymethylbilane + 4 Ammonium | cytosol | 4.3.1.8 | WP_014398179.1 | -
UPP3S: Uroporphyrinogen-III synthase | Hydroxymethylbilane -> H2O + Uroporphyrinogen III | cytosol | 4.2.1.75 | WP_014398178.1 | -
UPPDC1: Uroporphyrinogen decarboxylase (uroporphyrinogen III) | 4 H+ + Uroporphyrinogen III -> 4 CO2 + Coproporphyrinogen III | cytosol | 4.1.1.37 | WP_043322836.1 | -
CPPPGO: Coproporphyrinogen oxidase (O2 required) | Coproporphyrinogen III + 2 H+ + O2 -> 2 CO2 + 2 H2O + Protoporphyrinogen IX | cytosol | 1.3.3.3 | WP_014396978.1 or WP_014400134.1 | -
PPPGO: Protoporphyrinogen oxidase (aerobic) | 1.5 O2 + Protoporphyrinogen IX -> 3 H2O + Protoporphyrin | cytosol | 1.3.3.4 | WP_014394808.1 or WP_083892305.1 | -
CPPPGO2: Oxygen Independent coproporphyrinogen-III oxidase | 2 S-Adenosyl-L-methionine + Coproporphyrinogen III -> 2 CO2 + 2 5'-Deoxyadenosine + 2 L-Methionine + Protoporphyrinogen IX | cytosol | 1.3.99.22 | WP_014396978.1 | -
OHPBAT: O-Phospho-4-hydroxy-L-threonine:2-oxoglutarate aminotransferase | L-Glutamate + 2-Oxo-3-hydroxy-4-phosphobutanoate <-> 2-Oxoglutarate + O-Phospho-4-hydroxy-L-threonine | cytosol | 2.6.1.52 | WP_014396118.1 | -
AMPMS: 4-amino-2-methyl-5-phosphomethylpyrimidine synthetase | 5-amino-1-(5-phospho-D-ribosyl)imidazole + H2O -> 4-Amino-2-methyl-5-phosphomethylpyrimidine + 2 Formate + 4 H+ | cytosol | - | WP_014396513.1 | -
PMPK: Phosphomethylpyrimidine kinase | 4-Amino-2-methyl-5-phosphomethylpyrimidine + ATP -> 2-Methyl-4-amino-5-hydroxymethylpyrimidine diphosphate + ADP | cytosol | 2.7.4.7 | WP_014395233.1 or WP_014396917.1 | -
AMPMS2: 4-amino-2-methyl-5-phosphomethylpyrimidine synthetase | 5-amino-1-(5-phospho-D-ribosyl)imidazole + H2O + NAD+ -> 4-Amino-2-methyl-5-phosphomethylpyrimidine + 2 Formate + 3 H+ + NADH | cytosol | - | WP_014396513.1 | -
ASP1DC: Aspartate 1-decarboxylase | L-Aspartate + H+ -> Beta-Alanine + CO2 | cytosol | 4.1.1.15 | WP_014400168.1 or WP_014400194.1 | -
PANTS: Pantothenate synthase | Beta-Alanine + ATP + (R)-Pantoate -> AMP + H+ + (R)-Pantothenate + Diphosphate | cytosol | 6.3.2.1 | WP_014398823.1 | -
PNTK: Pantothenate kinase | ATP + (R)-Pantothenate -> D-4'-Phosphopantothenate + ADP + H+ | cytosol | 2.7.1.33 | WP_014396625.1 or WP_014396634.1 or WP_043323044.1 | -
PPNCL2: Phosphopantothenate-cysteine ligase | D-4'-Phosphopantothenate + CTP + L-Cysteine -> N-((R)-4-Phosphopantothenoyl)-L-cysteine + CMP + H+ + Diphosphate | cytosol | 6.3.2.5 | WP_014396321.1 | -
PPCDC: Phosphopantothenoylcysteine decarboxylase | N-((R)-4-Phosphopantothenoyl)-L-cysteine + H+ -> CO2 + Pantetheine 4'-phosphate | cytosol | 4.1.1.36 | WP_014396321.1 | -
PTPATi: Pantetheine-phosphate adenylyltransferase | ATP + H+ + Pantetheine 4'-phosphate -> Dephospho-CoA + Diphosphate | cytosol | 2.7.7.3 | WP_014395044.1 or WP_014396068.1 | -
DPCOAK: Dephospho-CoA kinase | ATP + Dephospho-CoA -> ADP + CoA + H+ | cytosol | 2.7.1.24 | WP_014397828.1 | -
ASPO3: L-aspartate oxidase | L-Aspartate + Ubiquinone-8 -> H+ + Iminoaspartate + Ubiquinol-8 | cytosol | - | - | -
QULNS: Quinolinate synthase | Dihydroxyacetone phosphate + Iminoaspartate -> 2 H2O + Phosphate + Quinolinate | cytosol | 2.5.1.72 | WP_014398235.1 | -
NNDPR: Nicotinate-nucleotide diphosphorylase (carboxylating) | 2 H+ + 5-Phospho-alpha-D-ribose 1-diphosphate + Quinolinate -> CO2 + Nicotinate D-ribonucleotide + Diphosphate | cytosol | 2.4.2.19 | WP_014396135.1 | -
BTS2: Biotin synthase (ala-L producing) | L-Cysteine + Dethiobiotin -> L-Alanine + Biotin + 2 H+ | cytosol | - | WP_014394016.1 | -
BTS4: Biotin synthase | S-Adenosyl-L-methionine + Dethiobiotin + Sulfur -> Biotin + 5'-Deoxyadenosine + H+ + L-Methionine | cytosol | 2.8.1.6 | WP_014394016.1 | -
CPMPS: Cyclic pyranopterin monophosphate synthase | GTP + H2O -> Cyclic pyranopterin monophosphate + Diphosphate | cytosol | 4.1.99.18 | WP_043321173.1 and WP_043323321.1 | -
DB4PS: 3,4-Dihydroxy-2-butanone-4-phosphate synthase | D-Ribulose 5-phosphate -> 3,4-dihydroxy-2-butanone 4-phosphate + Formate + H+ | cytosol | 4.1.99.12 | WP_014396543.1 or WP_014397492.1 | -
RBFSa: Riboflavin synthase | 4-(1-D-Ribitylamino)-5-aminouracil + 3,4-dihydroxy-2-butanone 4-phosphate -> 6,7-Dimethyl-8-(1-D-ribityl)lumazine + 2 H2O + Phosphate | cytosol | 2.5.1.78 | WP_014395459.1 | -
RBFSb: Riboflavin synthase | 2 6,7-Dimethyl-8-(1-D-ribityl)lumazine -> 4-(1-D-Ribitylamino)-5-aminouracil + Riboflavin | cytosol | 2.5.1.9 | - | -
RBFK: Riboflavin kinase | ATP + Riboflavin -> ADP + FMN + H+ | cytosol | 2.7.1.26 | WP_014399077.1 | -
FMNAT: FMN adenylyltransferase | ATP + FMN + H+ -> FAD + Diphosphate | cytosol | 2.7.7.2 | WP_014399077.1 | -
FMNRx: FMN reductase | FMN + H+ + NADH -> Reduced FMN + NAD+ | cytosol | 1.5.1.42 | WP_014393193.1 or WP_014396331.1 | -
FMNRx2: FMN reductase | FMN + H+ + NADPH -> Reduced FMN + NADP+ | cytosol | 1.5.1.39 | WP_014396331.1 | -
E4PD: Erythrose 4-phosphate dehydrogenase | D-Erythrose 4-phosphate + H2O + NAD+ <-> 4-Phospho-D-erythronate + 2 H+ + NADH | cytosol | 1.2.1.72 | WP_014398038.1 | -
PERD: Erythronate 4-phosphate (4per) dehydrogenase | 4-Phospho-D-erythronate + NAD+ <-> H+ + NADH + 2-Oxo-3-hydroxy-4-phosphobutanoate | cytosol | 1.1.1.290 | - | -
GDPDPK: GDP diphosphokinase | ATP + GDP -> AMP + H+ + Guanosine 3',5'-bis(diphosphate) | cytosol | 2.7.6.5 | WP_014394105.1 or WP_014395771.1 | -
PPGPPDP: Guanosine-3',5'-bis(diphosphate) 3'-diphosphatase | H2O + Guanosine 3',5'-bis(diphosphate) -> GDP + Diphosphate | cytosol | 3.1.7.2 | WP_014394105.1 or WP_014395479.1 | -
GTHRDHpp: Glutathione hydralase (periplasmic) | Reduced glutathione + H2O -> Cys-Gly + L-Glutamate | periplasm | 3.4.19, 3.4.19.13 | WP_014394121.1 | -
GTPCI: GTP cyclohydrolase I | GTP + H2O -> 2-Amino-4-hydroxy-6-(erythro-1,2,3-trihydroxypropyl)dihydropteridine triphosphate + Formate + H+ | cytosol | 3.5.4.16 | WP_014397914.1 or WP_043322193.1 | -
DNTPPA: Dihydroneopterin triphosphate pyrophosphatase | 2-Amino-4-hydroxy-6-(erythro-1,2,3-trihydroxypropyl)dihydropteridine triphosphate + H2O -> Dihydroneopterin monophosphate + H+ + Diphosphate | cytosol | 3.6.1.67 | WP_014394824.1 or WP_014396377.1 or WP_014399436.1 or WP_043320923.1 | -
DNMPPA: Dihydroneopterin monophosphate dephosphorylase | Dihydroneopterin monophosphate + H2O -> Dihydroneopterin + Phosphate | cytosol | 3.6.1.- | WP_014396712.1 or WP_014399436.1 or WP_043320923.1 | -
DHNPA2r: Dihydroneopterin aldolase reversible | Dihydroneopterin <-> 6-hydroxymethyl dihydropterin + Glycolaldehyde | cytosol | 4.1.2.25 | WP_014399257.1 or WP_085960324.1 | -
HPPK2: 6-hydroxymethyl-dihydropterin pyrophosphokinase | 6-hydroxymethyl dihydropterin + ATP -> 6-hydroxymethyl-dihydropterin pyrophosphate + AMP + H+ | cytosol | 2.7.6.3 | WP_014399260.1 | -
GTPCII2: GTP cyclohydrolase II (25drapp) | GTP + 3 H2O -> 2,5-Diamino-6-(ribosylamino)-4-(3H)-pyrimidinone 5'-phosphate + Formate + 2 H+ + Diphosphate | cytosol | 3.5.4.25 | WP_014392957.1 or WP_014396543.1 or WP_014397492.1 | -
DHPPDA2: Diaminohydroxyphosphoribosylaminopryrimidine deaminase (25drapp) | 2,5-Diamino-6-(ribosylamino)-4-(3H)-pyrimidinone 5'-phosphate + H+ + H2O -> 5-Amino-6-(5'-phosphoribosylamino)uracil + Ammonium | cytosol | 3.5.4.26 | WP_014395457.1 | -
APRAUR: 5-amino-6-(5-phosphoribosylamino)uracil reductase | 5-Amino-6-(5'-phosphoribosylamino)uracil + H+ + NADPH -> 5-Amino-6-(5'-phosphoribitylamino)uracil + NADP+ | cytosol | 1.1.1.193 | WP_014395457.1 | -
PMDPHT: Pyrimidine phosphatase | 5-Amino-6-(5'-phosphoribitylamino)uracil + H2O -> 4-(1-D-Ribitylamino)-5-aminouracil + Phosphate | cytosol | 3.1.3.- | - | -
GTPDPK: GTP diphosphokinase | ATP + GTP -> AMP + Guanosine 3'-diphosphate 5'-triphosphate + H+ | cytosol | 2.7.6.5 | WP_014394105.1 or WP_014395771.1 | -
GDPTPDP: Guanosine 3'-diphosphate 5'-triphosphate 3'-diphosphatase | Guanosine 3'-diphosphate 5'-triphosphate + H2O -> GTP + Diphosphate | cytosol | 3.1.7.2 | WP_014394105.1 or WP_014395479.1 | -
HMPK1: Hydroxymethylpyrimidine kinase (ATP) | 4-Amino-5-hydroxymethyl-2-methylpyrimidine + ATP -> 4-Amino-2-methyl-5-phosphomethylpyrimidine + ADP + H+ | cytosol | 2.7.1.49 | WP_014395233.1 or WP_014396917.1 | -
ICHORS: Isochorismate synthase | Chorismate <-> Isochorismate | cytosol | 5.4.4.2 | WP_014397183.1 or WP_014397321.1 | -
ICHORT: Isochorismatase | H2O + Isochorismate -> 2,3-Dihydro-2,3-dihydroxybenzoate + Pyruvate | cytosol | 3.3.2.1 | WP_014396794.1 or WP_014397185.1 | -
DHBD: 2,3-dihydro-2,3-dihydroxybenzoate dehydrogenase | 2,3-Dihydro-2,3-dihydroxybenzoate + NAD+ <-> 2,3-Dihydroxybenzoate + H+ + NADH | cytosol | 1.3.1.28 | WP_014397182.1 or WP_014399446.1 | -
DHBS: 2,3-dihydroxybenzoate adenylate synthase | 2,3-Dihydroxybenzoate + ATP + H+ -> (2,3-Dihydroxybenzoyl)adenylate + Diphosphate | cytosol | 2.7.7.58 | WP_014397184.1 | -
ENTCS: Enterochelin synthase | 3 (2,3-Dihydroxybenzoyl)adenylate + 3 L-seryl-AMP -> 6 AMP + Enterochelin + 9 H+ | cytosol | - | WP_014399384.1 | -
IPDDI: Isopentenyl-diphosphate D-isomerase | Isopentenyl diphosphate <-> Dimethylallyl diphosphate | cytosol | 5.3.3.2 | - | -
DMATT: Dimethylallyltranstransferase | Dimethylallyl diphosphate + Isopentenyl diphosphate -> Geranyl diphosphate + Diphosphate | cytosol | 2.5.1.1 | WP_014397151.1 or WP_014397649.1 or WP_014398998.1 | -
GRTT: Geranyltranstransferase | Geranyl diphosphate + Isopentenyl diphosphate -> Farnesyl diphosphate + Diphosphate | cytosol | 2.5.1.10 | WP_014393632.1 or WP_014397151.1 or WP_014397649.1 or WP_014398998.1 | -
OCTDPS: Octaprenyl pyrophosphate synthase | Farnesyl diphosphate + 5 Isopentenyl diphosphate -> All-trans-Octaprenyl diphosphate + 5 Diphosphate | cytosol | 2.5.1.90 | WP_014397151.1 or WP_014398998.1 | -
DHNAOT: 1,4-dihydroxy-2-naphthoate octaprenyltransferase | 1,4-Dihydroxy-2-naphthoate + All-trans-Octaprenyl diphosphate -> 2-Demethylmenaquinone 8 + CO2 + H+ + Diphosphate | cytosol | - | WP_014397318.1 | -
AMMQT8_2: S-adenosylmethione:2-demethylmenaquinone methyltransferase | 2-Demethylmenaquinone 8 + S-Adenosyl-L-methionine -> S-Adenosyl-L-homocysteine + H+ + Menaquinone 8 | cytosol | - | WP_014397323.1 or WP_014399523.1 | -
DHNAOT4: 1,4-dihydroxy-2-naphthoate octaprenyltransferase | 1,4-Dihydroxy-2-naphthoate + H+ + All-trans-Octaprenyl diphosphate -> 2-Demethylmenaquinol 8 + CO2 + Diphosphate | cytosol | 2.5.1.74 | WP_014397318.1 | -
UDCPDPS: Undecaprenyl diphosphate synthase | Farnesyl diphosphate + 8 Isopentenyl diphosphate -> 8 Diphosphate + Undecaprenyl diphosphate | cytosol | 2.5.1, 2.5.1.31, 2.5.1. | WP_014398325.1 | -
LIPATPT: Lipoate-ATP adenylate transferase | ATP + Lipoate -> Lipoyl-AMP + Diphosphate | cytosol | 2.7.7.63 | WP_014398068.1 | -
LIPAMPL: Lipoyl-adenylate protein ligase | Lipoyl-AMP -> AMP + Lipoate (protein bound) | cytosol | - | WP_014398068.1 | -
LIPOCT: Lipoyl(octanoyl) transferase | H+ + Octanoyl-ACP (n-C8:0ACP) -> Acyl carrier protein + Octanoate (protein bound) | cytosol | - | WP_014396541.1 | -
MOHMT: 3-methyl-2-oxobutanoate hydroxymethyltransferase | 3-Methyl-2-oxobutanoate + H2O + 5,10-Methylenetetrahydrofolate -> 2-Dehydropantoate + 5,6,7,8-Tetrahydrofolate | cytosol | 2.1.2.11 | WP_014398824.1 | -
DPR: 2-dehydropantoate 2-reductase | 2-Dehydropantoate + H+ + NADPH -> NADP+ + (R)-Pantoate | cytosol | 1.1.1.169 | WP_014399373.1 | -
NADDP: NAD diphosphatase | H2O + NAD+ -> AMP + 2 H+ + NMN | cytosol | 3.6.1.9 | WP_014393302.1 or WP_014398917.1 | -
NMNAT: Nicotinamide-nucleotide adenylyltransferase | ATP + H+ + NMN -> NAD+ + Diphosphate | cytosol | 2.7.7.18 | WP_083892137.1 | -
NADK: NAD kinase | ATP + NAD+ -> ADP + H+ + NADP+ | cytosol | 2.7.1.23 | WP_014393520.1 or WP_014395039.1 | -
NADN: NAD nucleosidase | H2O + NAD+ -> ADPribose + H+ + Nicotinamide | cytosol | 3.5.1.- | - | -
NNAM: Nicotinamidase | H2O + Nicotinamide -> Nicotinate + Ammonium | cytosol | 3.5.1.19 | WP_014396794.1 | -
NAMNPP: Nicotinic acid mononucleotide pyrophosphorylase | ATP + H2O + Nicotinate + 5-Phospho-alpha-D-ribose 1-diphosphate -> ADP + Nicotinate D-ribonucleotide + Phosphate + Diphosphate | cytosol | 6.3.4.21 | WP_014398856.1 | -
NADS1: NAD synthase (nh3) | ATP + Deamino-NAD+ + Ammonium -> AMP + H+ + NAD+ + Diphosphate | cytosol | 6.3.1.5 | WP_014398063.1 or WP_014400212.1 | -
NMNR: Nmn hydrolysis | H2O + NMN -> Phosphate + N Ribosylnicotinamide C11H15N2O5 | extracellular space | 3.1.3.5 | WP_043321103.1 | -
OCTNLL: Octanoate non-lipoylated apo domain ligase | ATP + H+ + Octanoate (n-C8:0) -> AMP + Octanoate (protein bound) + Diphosphate | cytosol | - | WP_014398068.1 | -
PYDXK: Pyridoxal kinase | ATP + Pyridoxal -> ADP + H+ + Pyridoxal 5'-phosphate | cytosol | 2.7.1.35 | - | -
RNMK: Ribosylnicotinamide kinase | ATP + N Ribosylnicotinamide C11H15N2O5 -> ADP + H+ + NMN | cytosol | 2.7.1.22 | WP_014397350.1 | -
SERASr: (L-seryl)adenylate synthase | ATP + H+ + L-Serine <-> Diphosphate + L-seryl-AMP | cytosol | - | WP_014398526.1 | -
SUCBZS: O-succinylbenzoate-CoA synthase | 2-Succinyl-6-hydroxy-2,4-cyclohexadiene-1-carboxylate -> H2O + O-Succinylbenzoate | cytosol | 4.2.1.113 | - | -
SUCBZL: O-succinylbenzoate-CoA ligase | ATP + CoA + O-Succinylbenzoate -> AMP + Diphosphate + O-Succinylbenzoyl-CoA | cytosol | 6.2.1.26 | WP_014397316.1 | -
NPHS: Naphthoate synthase | O-Succinylbenzoyl-CoA -> CoA + 1,4-Dihydroxy-2-naphthoate | cytosol | 4.1.3.36 | WP_014395551.1 | -
TYRL: Tyrosine lyase | S-Adenosyl-L-methionine + NADPH + L-Tyrosine -> P-Cresol + 5'-Deoxyadenosine + Dehydroglycine + H+ + L-Methionine + NADP+ | cytosol | 4.1.99.19 | WP_014395830.1 | -